Organism: Carica papaya
Source: PapayaCyc enzyme list, placed on PMN pathways by enzyme name (computationally predicted pathway/genome database)

Steps:
1. α-linolenate + NADPH + dioxygen + H+ => (9Z,12Z)-15,16-epoxyoctadeca-9,12-dienoate + NADP+ + H2O (EC 1.14.13)
   enzyme: linolenate epoxidase, encoded by EVM.TU.SUPERCONTIG_128.44, EVM.TU.SUPERCONTIG_198.23
2. (9Z,12Z)-15,16-epoxyoctadeca-9,12-dienoate + H2O => (9Z,12Z)-15,16-dihydroxyoctadeca-9,12-dienoate (EC 3.3.2.10)
   no enzyme is linked to this step in the database
3. α-linolenate + dioxygen + NADPH + H+ => (12Z,15Z)-9,10-epoxyoctadeca-12,15-dienoate + NADP+ + H2O (EC 1.14.13)
   enzyme: linolenate epoxidase, encoded by EVM.TU.SUPERCONTIG_128.44, EVM.TU.SUPERCONTIG_198.23
4. (12Z,15Z)-9,10-epoxyoctadeca-12,15-dienoate + H2O => (12Z,15Z)-9,10-dihydroxyoctadeca-12,15-dienoate (EC 3.3.2.10)
   no enzyme is linked to this step in the database
5. α-linolenate + dioxygen + NADPH + H+ => (9Z,15Z)-12,13-epoxy-octadeca-9,15-dienoate + NADP+ + H2O (EC 1.14.13)
   enzyme: linolenate epoxidase, encoded by EVM.TU.SUPERCONTIG_128.44, EVM.TU.SUPERCONTIG_198.23
6. (9Z,15Z)-12,13-epoxy-octadeca-9,15-dienoate + H2O => (9Z,15Z)-12,13-dihydroxyoctadeca-9,15-dienoate (EC 3.3.2.10)
   no enzyme is linked to this step in the database
7. a [glycerolipid]-linoleate + 2 ferrocytochrome b5 + dioxygen + 2 H+ => a [glycerolipid]-vernolate + 2 ferricytochrome b5 + H2O (EC 1.14.18)
   enzyme: linoleate 12-epoxygenase, encoded by EVM.TU.SUPERCONTIG_128.44, EVM.TU.SUPERCONTIG_198.23
8. vernolate + NADPH + dioxygen + H+ => 9,10-12,13-diepoxyoctadecanoate + NADP+ + H2O (EC 1.14.13)
   enzyme: vernolate expoxidase, encoded by EVM.TU.SUPERCONTIG_128.44, EVM.TU.SUPERCONTIG_198.23
9. vernolate + H2O => (9Z)-12,13-dihydroxyoctadeca-9-enoate (EC 3.3.2.10)
   no enzyme is linked to this step in the database
10. (9Z)-12,13-dihydroxyoctadeca-9-enoate + dioxygen + NADPH + H+ => (9Z)-12,13,17-trihydroxyoctadeca-9-enoate + NADP+ + H2O (EC 1.14.13)
   no enzyme is linked to this step in the database
11. oleate + NADPH + dioxygen + H+ => 9,10-epoxystearate + NADP+ + H2O (EC 1.14.13)
   enzyme: oleate epoxidase, encoded by EVM.TU.SUPERCONTIG_128.44, EVM.TU.SUPERCONTIG_198.23

Genes (2): EVM.TU.SUPERCONTIG_128.44, EVM.TU.SUPERCONTIG_198.23

Pathway name: poly-hydroxy fatty acids biosynthesis

Identifier: PWY-6710
Synonyms: free fatty acid epoxidation via a P450
Pathway class: Hydroxylated Fatty Acid Biosynthesis
Linked pathways: 9,10-epoxystearate -> cutin biosynthesis
Evidence in the reference record: experimental
References: PMID 19120447

Summary (from the reference record of this pathway):
An Arabidopsis cytochrome P450, CYP77A4, was shown to catalyze expoxidation of free fatty acids, the first one of its kind characterized in plants [PMID 19120447]. The epoxides can be further metabolized by epoxide hydrolases and fatty acid hydroxylases to diols and poly-hydroxy fatty acids. Some of the derived metabolites are cutin monomers, i.e. 18-hydroxy-9,10-epoxystearate (see cutin biosynthesis), some others have antifungal properties possibly involved in plant defense, i.e. 12,13,17-trihydroxyoctadeca-9-enoate.
